# Carotenoid biosynthesis - Bacillus subtilis subsp. subtilis 168
KEGG pathway bsu00906
Organism: Bacillus subtilis subsp. subtilis 168 (Prokaryotes > Bacteria > Bacilli > Bacillus)
Class: Metabolism > Metabolism of terpenoids and polyketides

Reactions:
  Geranylgeranyl diphosphate => Prephytoene diphosphate. 2 Geranylgeranyl diphosphate <=> Diphosphate + Prephytoene diphosphate (R02065, EC 2.5.1.32). Catalysed by 15-cis-phytoene synthase: yisP (BSU10810).
  Prephytoene diphosphate => 15-cis-Phytoene. Prephytoene diphosphate <=> Diphosphate + 15-cis-Phytoene (R04218, EC 2.5.1.32). Catalysed by 15-cis-phytoene synthase: yisP.
  Prephytoene diphosphate => 15-cis-Phytoene. Prephytoene diphosphate <=> all-trans-Phytoene + Diphosphate (R07270, EC 2.5.1.32). Catalysed by 15-cis-phytoene synthase: yisP.

Compounds on the reference map, across all species:
Geranylgeranyl diphosphate; trans,trans-Farnesyl diphosphate; beta-Carotene; Prephytoene diphosphate; Presqualene diphosphate; all-trans-Phytoene; all-trans-Phytofluene; 15-cis-Phytoene; all-trans-zeta-Carotene; all-trans-Neurosporene; Lycopene; alpha-Carotene; beta-Zeacarotene; gamma-Carotene; Abscisate; Zeaxanthin; Antheraxanthin; Astaxanthin; Canthaxanthin; Capsanthin; Capsorubin; delta-Carotene; Zeinoxanthin; beta-Cryptoxanthin; Echinenone; Lutein; Neoxanthin; Neurosporaxanthin; Torulene; Violaxanthin; Strigol; Phaseic acid; 9'-cis-Neoxanthin; 9-cis-Violaxanthin; Xanthoxin; Xanthoxic acid; Abscisic aldehyde; Abscisic alcohol; 8'-Hydroxyabscisate; 9,9'-dicis-zeta-Carotene; 7,9,7',9'-tetracis-Lycopene; 1'-Hydroxy-gamma-carotene; 1'-Hydroxytorulene; 1'-Hydroxy-gamma-carotene glucoside; 1'-Hydroxy-gamma-carotene glucoside ester; 3,4-Dehydrolycopene; 3,4-Dehydrorhodopin; Anhydrorhodovibrin; Rhodovibrin; Hydroxyspirilloxanthin; Spirilloxanthin; 2-Ketospirilloxanthin; 2,2'-Diketospirilloxanthin; 3,4-Dihydroanhydrorhodovibrin; 3',4'-Dihydrorhodovibrin; 3,4,3',4'-Tetrahydrospirilloxanthin; Chloroxanthin; 3,4-Dihydrospheroidene; Demethylspheroidene; Spheroidene; Hydroxyspheroidene; Spheroidenone; Hydroxyspheroidenone; Chlorobactene; Hydroxychlorobactene; Hydroxychlorobactene glucoside; Hydroxychlorobactene glucoside ester; (2'S)-Deoxymyxol 2'-(2,4-di-O-methyl-alpha-L-fucoside); (3R,2'S)-Myxol 2'-(2,4-di-O-methyl-alpha-L-fucoside); (2'S)-Deoxymyxol 2'-alpha-L-fucoside; (3R,2'S)-Myxol 2'-alpha-L-fucoside; (3S,2'S)-4-Ketomyxol 2'-alpha-L-fucoside; Isorenieratene; 3'-Hydroxyechinenone; 3-Hydroxyechinenone; Phoenicoxanthin; Adonixanthin; Zeaxanthin diglucoside; Abscisic acid glucose ester; Dihydrophaseic acid; alpha-Cryptoxanthin; Thermocryptoxanthin; Thermozeaxanthin; Thermobiszeaxanthin; 4,4'-Diapophytoene; 4,4'-Diaponeurosporene; 4,4'-Diaponeurosporenic acid; Glucosyl-4,4'-diaponeurosporenoate; Staphyloxanthin; Rhodopinal; Rhodopinal glucoside; (2S,2'S)-Oscillol; (2S,2'S)-Oscillol 2,2'-di(alpha-L-fucoside); epsilon-Carotene; R.g.-Keto I; R.g.-Keto III; Thiothece-474; Okenone; Caloxanthin; Nostoxanthin; 7,8-Dihydro-beta-carotene; beta-Isorenieratene; Astaxanthin diester; Strigolactone ABC-rings; 5-Deoxystrigol; 7,9,9'-tricis-Neurosporene; 9,15,9'-tricis-zeta-Carotene; 15,9'-dicis-Phytofluene; 1-Hydroxy-1,2-dihydrolycopene; 4,4'-Diapolycopene; 4,4'-Diapolycopenedial; 4,4'-Diaponeurosporen-4-al; 4'-Apo-beta,psi-caroten-4'-al; 9-cis-beta-Carotene; 9-cis-10'-Apo-beta-carotenal; Carlactone; 4,4'-Diapolycopene-4,4'-dioate; Dihydroisopentenyldehydrorhodopin; Isopentenyldehydrorhodopin; Dihydrobisanhydrobacterioruberin; 1'-Hydroxy-1',2'-dihydro-beta,psi-caroten-4'-one; Bisanhydrobacterioruberin; Monoanhydrobacterioruberin; Bacterioruberin; Sorgomol; (11R)-Carlactonoic acid; (11R)-Methyl carlactonoate; (11R)-Hydroxymethyl carlactonoate

Related pathways:
  Terpenoid backbone biosynthesis

References:
  Takaichi S et al. [Karotenoido-sono Tayousei to Seirikattsei] (In Japanese) SHOKABO:109-156 (2006)
  Fukuda H et al. [Shinpan Syokubutuhorumon no Sigunarudentatu] (In Japanese) Syujyunsya:165-186 (2004)
  Takaichi S. Distribution and biosynthesis of carotenoids in plants and photosynthetic bacteria. Foods and Food Ingredients Journal of Japan 212-7:524-531 (2007) doi:10.1007/978-1-4020-8815-5_6
  Seo M and Koshiba T. Complex regulation of ABA biosynthesis in plants. Trends Plant Sci 7:41-8 (2002) doi:10.1016/S1360-1385(01)02187-2
  Cunningham FX Jr et al. Carotenoid biosynthesis in the primitive red alga Cyanidioschyzon merolae. Eukaryot Cell 6:533-45 (2007) doi:10.1128/EC.00265-06
  Bartley GE et al. Two Arabidopsis thaliana carotene desaturases, phytoene desaturase and zeta-carotene desaturase, expressed in Escherichia coli, catalyze a poly-cis pathway to yield pro-lycopene. Eur J Biochem 259:396-403 (1999) PMID:9914519
  Park H et al. Identification of the carotenoid isomerase provides insight into carotenoid biosynthesis, prolamellar body formation, and photomorphogenesis. Plant Cell 14:321-32 (2002) doi:10.1105/tpc.010302
  Isaacson T et al. Analysis in vitro of the enzyme CRTISO establishes a poly-cis-carotenoid biosynthesis pathway in plants. Plant Physiol 136:4246-55 (2004) doi:10.1104/pp.104.052092
  Tian L et al. Functional analysis of beta- and epsilon-ring carotenoid hydroxylases in Arabidopsis. Plant Cell 15:1320-32 (2003) doi:10.1105/tpc.011403
  Tian L et al. The Arabidopsis LUT1 locus encodes a member of the cytochrome p450 family that is required for carotenoid epsilon-ring hydroxylation activity. Proc Natl Acad Sci U S A 101:402-7 (2004) doi:10.1073/pnas.2237237100
  Bouvier F et al. Xanthophyll biosynthesis in chromoplasts: isolation and molecular cloning of an enzyme catalyzing the conversion of 5,6-epoxycarotenoid into ketocarotenoid. Plant J 6:45-54 (1994) PMID:7920703
  Schwartz SH et al. Biochemical characterization of the aba2 and aba3 mutants in Arabidopsis thaliana. Plant Physiol 114:161-6 (1997) PMID:9159947
  Xu ZJ et al. Cloning and characterization of the abscisic acid-specific glucosyltransferase gene from adzuki bean seedlings. Plant Physiol 129:1285-95 (2002) doi:10.1104/pp.001784
  Krochko JE et al. (+)-Abscisic acid 8'-hydroxylase is a cytochrome P450 monooxygenase Plant Physiol 118:849-60 (1998) PMID:9808729
  Hannibal L et al. Isolation and characterization of canthaxanthin biosynthesis genes from the photosynthetic bacterium Bradyrhizobium sp. strain ORS278. J Bacteriol 182:3850-3 (2000) doi:10.1128/JB.182.13.3850-3853.2000
  Pinta V et al. Characterization of unusual hydroxy- and ketocarotenoids in Rubrivivax gelatinosus: involvement of enzyme CrtF or CrtA. Arch Microbiol 179:354-62 (2003) doi:10.1007/s00203-003-0538-3
  Lang HP et al. Complete DNA sequence, specific Tn5 insertion map, and gene assignment of the carotenoid biosynthesis pathway of Rhodobacter sphaeroides. J Bacteriol 177:2064-73 (1995) PMID:7721699
  Komori M et al. A null lesion in the rhodopin 3,4-desaturase of Rhodospirillum rubrum unmasks a cryptic branch of the carotenoid biosynthetic pathway. Biochemistry 37:8987-94 (1998) PMID:9636041
  SCHMIDT K et al. [CAROTENOIDS IN THIORHODACEAE. I. OKENONEAS THE PRINCIPAL CAROTENOID IN CHROMATIUM OKENII PERTY.] Arch Mikrobiol 46:117-26 (1963)
  Schmidt K. Carotenoids of purple nonsulfur bacteria. Composition and biosynthesis of the carotenoids of some strains of Rhodopseudomonas acidophila, Rhodospirillum tenue, and Rhodocyclus purpureus. Arch Mikrobiol 77:231-8 (1971) PMID:4932469
  Misawa N et al. Elucidation of the Erwinia uredovora carotenoid biosynthetic pathway by functional analysis of gene products expressed in Escherichia coli. J Bacteriol 172:6704-12 (1990) PMID:2254247
  Botella JA et al. A cluster of structural and regulatory genes for light-induced carotenogenesis in Myxococcus xanthus. Eur J Biochem 233:238-48 (1995) PMID:7588751
  Misawa N et al. Structure and functional analysis of a marine bacterial carotenoid biosynthesis gene cluster and astaxanthin biosynthetic pathway proposed at the gene level. J Bacteriol 177:6575-84 (1995) PMID:7592436
  Pelz A et al. Structure and biosynthesis of staphyloxanthin from Staphylococcus aureus. J Biol Chem 280:32493-8 (2005) doi:10.1074/jbc.M505070200
  Wieland B et al. Genetic and biochemical analyses of the biosynthesis of the yellow carotenoid 4,4'-diaponeurosporene of Staphylococcus aureus. J Bacteriol 176:7719-26 (1994) PMID:8002598
  Krugel H et al. Functional analysis of genes from Streptomyces griseus involved in the synthesis of isorenieratene, a carotenoid with aromatic end groups, revealed a novel type of carotenoid desaturase. Biochim Biophys Acta 1439:57-64 (1999) doi:10.1016/S1388-1981(99)00075-X
  Takaichi S et al. Myxoxanthophyll in Synechocystis sp. PCC 6803 is myxol 2'-dimethyl-fucoside, (3R,2'S)-myxol 2'-(2,4-di-O-methyl-alpha-L-fucoside), not rhamnoside. Plant Cell Physiol 42:756-62 (2001) doi:10.1093/pcp/pce098
  Takaichi S et al. Myxol and 4-ketomyxol 2'-fucosides, not rhamnosides, from Anabaena sp. PCC 7120 and Nostoc punctiforme PCC 73102, and proposal for the biosynthetic pathway of carotenoids. Plant Cell Physiol 46:497-504 (2005) doi:10.1093/pcp/pci049
  Fernandez-Gonzalez B et al. A new type of asymmetrically acting beta-carotene ketolase is required for the synthesis of echinenone in the cyanobacterium Synechocystis sp. PCC 6803. J Biol Chem 272:9728-33 (1997) PMID:9092504
  Mochimaru M et al. The cyanobacterium Anabaena sp. PCC 7120 has two distinct beta-carotene ketolases: CrtO for echinenone and CrtW for ketomyxol synthesis. FEBS Lett 579:6111-4 (2005) doi:10.1016/j.febslet.2005.09.081
  Cunningham FX Jr et al. Molecular structure and enzymatic function of lycopene cyclase from the cyanobacterium Synechococcus sp strain PCC7942. Plant Cell 6:1107-21 (1994) PMID:7919981
  Tsuchiya T et al. The cyanobacterium Gloeobacter violaceus PCC 7421 uses bacterial-type phytoene desaturase in carotenoid biosynthesis. FEBS Lett 579:2125-9 (2005) doi:10.1016/j.febslet.2005.02.066
  Hirabayashi H et al. The role of carotenoids in the photoadaptation of the brown-colored sulfur bacterium Chlorobium phaeobacteroides. Photochem Photobiol 79:280-5 (2004) doi:10.1111/j.1751-1097.2004.tb00396.x
  Maresca JA and Bryant DA. Two genes encoding new carotenoid-modifying enzymes in the green sulfur bacterium Chlorobium tepidum. J Bacteriol 188:6217-23 (2006) doi:10.1128/JB.00766-06
  Frigaard NU et al. Genetic manipulation of carotenoid biosynthesis in the green sulfur bacterium Chlorobium tepidum. J Bacteriol 186:5210-20 (2004) doi:10.1128/JB.186.16.5210-5220.2004
  Takaichi S et al. New carotenoids from the thermophilic green sulfur bacterium Chlorobium tepidum: 1',2'-dihydro-gamma-carotene, 1',2'-dihydrochlorobactene, and OH-chlorobactene glucoside ester, and the carotenoid composition of different strains. Arch Microbiol 168:270-6 (1997) PMID:9297463
  Yokoyama A et al. Thermocryptoxanthins: novel intermediates in the carotenoid biosynthetic pathway of Thermus thermophilus Arch Microbiol 165:342-5 (1996) PMID:8661926
  Hemmi H et al. Fusion-type lycopene beta-cyclase from a thermoacidophilic archaeon Sulfolobus solfataricus. Biochem Biophys Res Commun 305:586-91 (2003) doi:10.1016/S0006-291X(03)00798-8
